Photosynthesis > photophosphorylation > chlororespiration > NADH dehydrogenase-like (NDH) complex > electron donor-binding subcomplex E > component NdhT
Capsicum annuum, MapMan bin assignment (PLAZA 5.0)

Identifier: 1.1.8.1.5.2
Parent bin: Photosynthesis > photophosphorylation > chlororespiration > NADH dehydrogenase-like (NDH) complex > electron donor-binding subcomplex E

Genes assigned to this bin (1):
- CAN.G1351.3
